A KEGG organism pathway
Organism: Cutibacterium equinum (Prokaryotes > Bacteria > Actinomycetota > Cutibacterium)
The steps and any description are KEGG's general ones. This genome's genes are matched to them by orthology.

Reaction sequence 1
1) UMP <=> UDP. ATP + UMP <=> ADP + UDP (R00158, EC 2.7.4.22). Catalysed by uridylate kinase: pyrH (O6R08_06900).
2) UDP <=> UTP. ATP + UDP <=> ADP + UTP (R00156, EC 2.7.4.6). Catalysed by nucleoside-diphosphate kinase: ndk (O6R08_03755).
3) UTP => CTP. ATP + UTP + Ammonia <=> ADP + Orthophosphate + CTP (R00571, EC 6.3.4.2). Catalysed by CTP synthase: O6R08_06275. Alternatively: ATP + UTP + L-Glutamine + H2O <=> ADP + Orthophosphate + CTP + L-Glutamate (R00573, EC 6.3.4.2). Catalysed by CTP synthase: O6R08_06275.
4) CTP <=> CDP. ATP + CDP <=> ADP + CTP (R00570, EC 2.7.4.6). Catalysed by nucleoside-diphosphate kinase: ndk.

Reaction sequence 2
1) L-Glutamine => Carbamoyl phosphate. 2 ATP + L-Glutamine + HCO3- + H2O <=> 2 ADP + Orthophosphate + L-Glutamate + Carbamoyl phosphate (R00575, EC 6.3.5.5). Catalysed by carbamoyl-phosphate synthase large subunit: carB (O6R08_04480); carbamoyl-phosphate synthase small subunit: O6R08_04475.
2) Carbamoyl phosphate => N-Carbamoyl-L-aspartate. Carbamoyl phosphate + L-Aspartate <=> Orthophosphate + N-Carbamoyl-L-aspartate (R01397, EC 2.1.3.2). Catalysed by aspartate carbamoyltransferase catalytic subunit: O6R08_04465.
3) N-Carbamoyl-L-aspartate <=> (S)-Dihydroorotate. (S)-Dihydroorotate + H2O <=> N-Carbamoyl-L-aspartate (R01993, EC 3.5.2.3). Catalysed by dihydroorotase: O6R08_04470.
4) (S)-Dihydroorotate <=> Orotate. (S)-Dihydroorotate + Fumarate <=> Orotate + Succinate (R01867, EC 1.3.98.1). Catalysed by dihydroorotate dehydrogenase (fumarate): O6R08_00550. Alternatively: (S)-Dihydroorotate + NAD+ <=> Orotate + H+ + NADH (R01869, EC 1.3.1.14). Catalysed by dihydroorotate dehydrogenase electron transfer subunit: O6R08_04485; dihydroorotate dehydrogenase (NAD+) catalytic subunit: O6R08_04490.
5) Orotate + 5-Phospho-alpha-D-ribose 1-diphosphate <=> Orotidine 5'-phosphate. Orotidine 5'-phosphate + Diphosphate <=> Orotate + 5-Phospho-alpha-D-ribose 1-diphosphate (R01870, EC 2.4.2.10). Catalysed by orotate phosphoribosyltransferase: pyrE (O6R08_04500).
6) Orotidine 5'-phosphate => UMP. Orotidine 5'-phosphate <=> UMP + CO2 (R00965, EC 4.1.1.23). Catalysed by orotidine-5'-phosphate decarboxylase: pyrF (O6R08_04495).

Reaction sequence 3
1) UDP => dUDP. dUDP + Thioredoxin disulfide + H2O <=> Thioredoxin + UDP (R02018, EC 1.17.4.1). Catalysed by ribonucleoside-diphosphate reductase alpha chain: O6R08_04605.
2) dUDP <=> dUTP. ATP + dUDP <=> ADP + dUTP (R02331, EC 2.7.4.6). Catalysed by nucleoside-diphosphate kinase: ndk.
3) dUTP => dUMP. dUTP + H2O <=> dUMP + Diphosphate (R02100, EC 3.6.1.23). Catalysed by dUTP diphosphatase: dut (O6R08_04725).
4) dUMP => dTMP. dUMP + 5,10-Methylenetetrahydrofolate <=> Dihydrofolate + dTMP (R02101, EC 2.1.1.45). Catalysed by thymidylate synthase: O6R08_07535.
5) dTMP => dTDP. ATP + dTMP <=> ADP + dTDP (R02094, EC 2.7.4.9). Catalysed by dTMP kinase: tmk (O6R08_01060).
6) dTDP <=> dTTP. ATP + dTDP <=> ADP + dTTP (R02093, EC 2.7.4.6). Catalysed by nucleoside-diphosphate kinase: ndk.

Reaction sequence 4
1) ADP => dADP. dADP + Thioredoxin disulfide + H2O <=> Thioredoxin + ADP (R02017, EC 1.17.4.1). Catalysed by ribonucleoside-diphosphate reductase alpha chain: O6R08_04605.
2) dADP => dATP. ATP + dADP <=> ADP + dATP (R01137, EC 2.7.4.6). Catalysed by nucleoside-diphosphate kinase: ndk.
3) New starting compound: GDP => dGDP. dGDP + Thioredoxin disulfide + H2O <=> GDP + Thioredoxin (R02019, EC 1.17.4.1). Catalysed by ribonucleoside-diphosphate reductase alpha chain: O6R08_04605.
4) dGDP => dGTP. ATP + dGDP <=> ADP + dGTP (R01857, EC 2.7.4.6). Catalysed by nucleoside-diphosphate kinase: ndk.
5) New starting compound: CDP => dCDP. dCDP + Thioredoxin disulfide + H2O <=> Thioredoxin + CDP (R02024, EC 1.17.4.1). Catalysed by ribonucleoside-diphosphate reductase alpha chain: O6R08_04605.
6) dCDP <=> dCTP. ATP + dCDP <=> ADP + dCTP (R02326, EC 2.7.4.6). Catalysed by nucleoside-diphosphate kinase: ndk.
7) New starting compound: UDP => dUDP. Reaction R02018 (O6R08_04605), as in step 1 of reaction sequence 3.
8) dUDP <=> dUTP. Reaction R02331 (ndk), as in step 2 of reaction sequence 3.

Further reactions
- 3-Ureidopropionate => beta-Alanine. 3-Ureidopropionate + H2O <=> beta-Alanine + CO2 + Ammonia (R00905, EC 3.5.1.6). Catalysed by beta-ureidopropionase / N-carbamoyl-L-amino-acid hydrolase: O6R08_10160.
- (R)-3-Ureidoisobutyrate => (R)-3-Amino-2-methylpropanoate. (R)-3-Ureidoisobutyrate + H2O <=> (R)-3-Amino-2-methylpropanoate + CO2 + Ammonia (R04666, EC 3.5.1.6). Catalysed by beta-ureidopropionase / N-carbamoyl-L-amino-acid hydrolase: O6R08_10160.
- Uracil => UMP. UMP + Diphosphate <=> Uracil + 5-Phospho-alpha-D-ribose 1-diphosphate (R00966, EC 2.4.2.9). Catalysed by uracil phosphoribosyltransferase: upp (O6R08_10300); pyrimidine operon attenuation protein / uracil phosphoribosyltransferase: pyrR (O6R08_04460).
- UMP => Uridine. UMP + H2O <=> Uridine + Orthophosphate (R00963, EC 3.1.3.5). Catalysed by 5'-nucleotidase: O6R08_08960.
- Uridine => UMP. ATP + Uridine <=> ADP + UMP (R00964, EC 2.7.1.48). Catalysed by uridine kinase: O6R08_07845.
- Uridine => UMP. UTP + Uridine <=> UDP + UMP (R00967). Catalysed by uridine kinase: O6R08_07845.
- Uridine => UMP. GTP + Uridine <=> GDP + UMP (R00968, EC 2.7.1.48). Catalysed by uridine kinase: O6R08_07845.
- Uridine => UMP. ITP + Uridine <=> IDP + UMP (R00970). Catalysed by uridine kinase: O6R08_07845.
- Uridine => UMP. dGTP + Uridine <=> dGDP + UMP (R01880). Catalysed by uridine kinase: O6R08_07845.
- Uridine => UMP. dTTP + Uridine <=> dTDP + UMP (R02097). Catalysed by uridine kinase: O6R08_07845.
- Uridine => UMP. dCTP + Uridine <=> dCDP + UMP (R02327). Catalysed by uridine kinase: O6R08_07845.
- Uridine => UMP. dUTP + Uridine <=> dUDP + UMP (R02332). Catalysed by uridine kinase: O6R08_07845.
- dUMP => dUDP. ATP + dUMP <=> ADP + dUDP (R02098, EC 2.7.4.9). Catalysed by dTMP kinase: tmk.
- dUMP => Deoxyuridine. dUMP + H2O <=> Deoxyuridine + Orthophosphate (R02102, EC 3.1.3.5). Catalysed by 5'-nucleotidase: O6R08_08960.
- Deoxyuridine => dUMP. ATP + Deoxyuridine <=> ADP + dUMP (R02099, EC 2.7.1.21). Catalysed by thymidine kinase: O6R08_04700.
- Deoxyuridine <=> Uracil. Deoxyuridine + Orthophosphate <=> Uracil + 2-Deoxy-D-ribose 1-phosphate (R02484, EC 2.4.2.4). Catalysed by thymidine phosphorylase: O6R08_06175.
- dTMP => Thymidine. dTMP + H2O <=> Thymidine + Orthophosphate (R01569, EC 3.1.3.5). Catalysed by 5'-nucleotidase: O6R08_08960.
- Thymidine => dTMP. ATP + Thymidine <=> ADP + dTMP (R01567, EC 2.7.1.21). Catalysed by thymidine kinase: O6R08_04700.
- Thymidine <=> Thymine + 2-Deoxy-D-ribose 1-phosphate. Thymidine + Orthophosphate <=> Thymine + 2-Deoxy-D-ribose 1-phosphate (R01570, EC 2.4.2.4). Catalysed by thymidine phosphorylase: O6R08_06175.
- dTTP => dTMP. dTTP + H2O <=> dTMP + Diphosphate (R11323, EC 3.6.1.-). Catalysed by nucleoside triphosphate pyrophosphatase: O6R08_07705.
- UTP => UMP. UTP + H2O <=> UMP + Diphosphate (R00662, EC 3.6.1.-). Catalysed by nucleoside triphosphate pyrophosphatase: O6R08_07705.
- UTP => dUTP. UTP + Formate <=> dUTP + CO2 + H2O (R11635, EC 1.1.98.6). Catalysed by ribonucleoside-triphosphate reductase (formate): O6R08_09990.
- CTP => CMP. CTP + H2O <=> CMP + Diphosphate (R00515, EC 3.6.1.-). Catalysed by nucleoside triphosphate pyrophosphatase: O6R08_07705.
- Cytidine => CMP. ATP + Cytidine <=> ADP + CMP (R00513, EC 2.7.1.48). Catalysed by uridine kinase: O6R08_07845.
- CMP => Cytidine. CMP + H2O <=> Cytidine + Orthophosphate (R00511, EC 3.1.3.5). Catalysed by 5'-nucleotidase: O6R08_08960.
- Cytidine => CMP. UTP + Cytidine <=> UDP + CMP (R00516). Catalysed by uridine kinase: O6R08_07845.
- CMP <=> CDP. ATP + CMP <=> ADP + CDP (R00512, EC 2.7.4.25). Catalysed by CMP/dCMP kinase: cmk (O6R08_05430).
- dCMP => dUMP. dCMP + H2O <=> dUMP + Ammonia (R01663, EC 3.5.4.12). Catalysed by dCMP deaminase: O6R08_08935.
- dCMP => Deoxycytidine. dCMP + H2O <=> Deoxycytidine + Orthophosphate (R01664, EC 3.1.3.5). Catalysed by 5'-nucleotidase: O6R08_08960.
- dCMP <=> dCDP. ATP + dCMP <=> ADP + dCDP (R01665, EC 2.7.4.25). Catalysed by CMP/dCMP kinase: cmk.
- 2'-Deoxy-5-hydroxymethylcytidine-5'-diphosphate => 2'-Deoxy-5-hydroxymethylcytidine-5'-triphosphate. 2'-Deoxy-5-hydroxymethylcytidine-5'-diphosphate + ATP <=> 2'-Deoxy-5-hydroxymethylcytidine-5'-triphosphate + ADP (R00139, EC 2.7.4.6). Catalysed by nucleoside-diphosphate kinase: ndk.
- Deoxycytidine => Deoxyuridine. Deoxycytidine + H2O <=> Deoxyuridine + Ammonia (R02485, EC 3.5.4.5). Catalysed by cytidine deaminase: O6R08_07865.
- Cytidine => CMP. GTP + Cytidine <=> GDP + CMP (R00517, EC 2.7.1.48). Catalysed by uridine kinase: O6R08_07845.
- Cytidine => CMP. dATP + Cytidine <=> dADP + CMP (R01548). Catalysed by uridine kinase: O6R08_07845.
- Cytidine => Uridine. Cytidine + H2O <=> Uridine + Ammonia (R01878, EC 3.5.4.5). Catalysed by cytidine deaminase: O6R08_07865.
- Cytidine => CMP. dGTP + Cytidine <=> dGDP + CMP (R02091). Catalysed by uridine kinase: O6R08_07845.
- Cytidine => CMP. dCTP + Cytidine <=> dCDP + CMP (R02371). Catalysed by uridine kinase: O6R08_07845.
- Cytidine => CMP. dUTP + Cytidine <=> dUDP + CMP (R02372). Catalysed by uridine kinase: O6R08_07845.
- CTP => dCTP. CTP + Formate <=> dCTP + CO2 + H2O (R11636, EC 1.1.98.6). Catalysed by ribonucleoside-triphosphate reductase (formate): O6R08_09990.
- 2',3'-Cyclic UMP => 3'-UMP. 2',3'-Cyclic UMP + H2O <=> 3'-UMP (R03538, EC 3.1.4.16). Catalysed by 2',3'-cyclic-nucleotide 2'-phosphodiesterase / 3'-nucleotidase: O6R08_08535.
- 3'-UMP => Uridine. 3'-UMP + H2O <=> Uridine + Orthophosphate (R01877, EC 3.1.3.6). Catalysed by 2',3'-cyclic-nucleotide 2'-phosphodiesterase / 3'-nucleotidase: O6R08_08535.
- 2',3'-Cyclic CMP => 3'-CMP. 2',3'-Cyclic CMP + H2O <=> 3'-CMP (R03929, EC 3.1.4.16). Catalysed by 2',3'-cyclic-nucleotide 2'-phosphodiesterase / 3'-nucleotidase: O6R08_08535.
- 3'-CMP => Cytidine. 3'-CMP + H2O <=> Cytidine + Orthophosphate (R02370, EC 3.1.3.6). Catalysed by 2',3'-cyclic-nucleotide 2'-phosphodiesterase / 3'-nucleotidase: O6R08_08535.

The pathway described above: Pyrimidine metabolism - Cutibacterium equinum
KEGG pathway cequ00240
Class: Metabolism > Nucleotide metabolism

Modules complete in this genome
- Pyrimidine ribonucleotide biosynthesis, UMP => UDP/UTP,CDP/CTP (M00052)
